AMP biosynthesis via salvage pathway in Weissella halotolerans DSM 20190

Class: Purine metabolism. Proteins placed by automatic annotation (unreviewed entries).

Sub-pathway: AMP from ADP
Step 1 of 1: adenylate kinase (EC 2.7.4.3). Genes: adk (IV68_GL000688, A0A0R2FVH8)
  AMP + ATP = 2 ADP [RHEA:12973]

Sub-pathway: AMP from adenine
Step 1 of 1: adenine phosphoribosyltransferase (EC 2.4.2.7). Genes: apt (IV68_GL000149, A0A0R2G7B8)
  AMP + diphosphate = 5-phospho-alpha-D-ribose 1-diphosphate + adenine [RHEA:16609]
